Regulon: AHYPO_015965 targets
Species: Amaranthus hypochondriacus
Database: PlantRegMap
Method: promoter scan with the factor's binding motif, no further support

Genes with the motif in their promoter (592):
AHYPO_016537 AHYPO_012199 AHYPO_010596 AHYPO_005498 AHYPO_012398 AHYPO_020313 AHYPO_005083 AHYPO_019844 AHYPO_015485 AHYPO_003696 AHYPO_020393 AHYPO_017160 AHYPO_009080 AHYPO_007772 AHYPO_015499 AHYPO_002765 AHYPO_005062 AHYPO_017129 AHYPO_022447 AHYPO_005981 AHYPO_006238 AHYPO_008878 AHYPO_008137 AHYPO_001476 AHYPO_004390
AHYPO_022304 AHYPO_017863 AHYPO_019890 AHYPO_012759 AHYPO_020284 AHYPO_010452 AHYPO_007355 AHYPO_018249 AHYPO_012295 AHYPO_013007 AHYPO_015943 AHYPO_020379 AHYPO_022009 AHYPO_020169 AHYPO_016717 AHYPO_004090 AHYPO_016277 AHYPO_007744 AHYPO_012466 AHYPO_012122 AHYPO_017920 AHYPO_002507 AHYPO_002678 AHYPO_019721 AHYPO_012147
AHYPO_013478 AHYPO_019872 AHYPO_009215 AHYPO_021666 AHYPO_021234 AHYPO_019259 AHYPO_014257 AHYPO_008328 AHYPO_007561 AHYPO_007888 AHYPO_003439 AHYPO_001295 AHYPO_000210 AHYPO_000052 AHYPO_001845 AHYPO_008314 AHYPO_018248 AHYPO_019157 AHYPO_001114 AHYPO_021024 AHYPO_008278 AHYPO_004325 AHYPO_011920 AHYPO_011207 AHYPO_022555
AHYPO_009201 AHYPO_000141 AHYPO_015681 AHYPO_005224 AHYPO_001110 AHYPO_000022 AHYPO_010746 AHYPO_009109 AHYPO_002691 AHYPO_013981 AHYPO_014437 AHYPO_020853 AHYPO_019687 AHYPO_011323 AHYPO_016026 AHYPO_012568 AHYPO_019579 AHYPO_014535 AHYPO_004485 AHYPO_001099 AHYPO_012285 AHYPO_018918 AHYPO_018963 AHYPO_003919 AHYPO_004247
AHYPO_008096 AHYPO_011567 AHYPO_008331 AHYPO_001170 AHYPO_013073 AHYPO_009341 AHYPO_014052 AHYPO_017620 AHYPO_022106 AHYPO_007134 AHYPO_021039 AHYPO_021724 AHYPO_013923 AHYPO_001065 AHYPO_020298 AHYPO_013255 AHYPO_001901 AHYPO_019868 AHYPO_004508 AHYPO_006253 AHYPO_002388 AHYPO_019849 AHYPO_009693 AHYPO_002126 AHYPO_014379
AHYPO_005096 AHYPO_020217 AHYPO_014460 AHYPO_006731 AHYPO_016616 AHYPO_001851 AHYPO_009235 AHYPO_021330 AHYPO_000611 AHYPO_017667 AHYPO_007512 AHYPO_009234 AHYPO_021719 AHYPO_013845 AHYPO_020507 AHYPO_020743 AHYPO_017624 AHYPO_011983 AHYPO_011283 AHYPO_005079 AHYPO_007086 AHYPO_012740 AHYPO_011410 AHYPO_018000 AHYPO_000689
AHYPO_008728 AHYPO_011328 AHYPO_009078 AHYPO_001032 AHYPO_017443 AHYPO_018850 AHYPO_005563 AHYPO_003173 AHYPO_011308 AHYPO_009033 AHYPO_017290 AHYPO_014909 AHYPO_013080 AHYPO_021464 AHYPO_018406 AHYPO_003166 AHYPO_007302 AHYPO_018119 AHYPO_008266 AHYPO_017217 AHYPO_011304 AHYPO_015088 AHYPO_006654 AHYPO_022341 AHYPO_009473
AHYPO_000699 AHYPO_006574 AHYPO_020001 AHYPO_014901 AHYPO_017247 AHYPO_011625 AHYPO_013129 AHYPO_002410 AHYPO_021644 AHYPO_006409 AHYPO_001180 AHYPO_009119 AHYPO_015257 AHYPO_015787 AHYPO_000698 AHYPO_018777 AHYPO_016974 AHYPO_011532 AHYPO_006742 AHYPO_020845 AHYPO_003262 AHYPO_007234 AHYPO_007288 AHYPO_011831 AHYPO_010909
AHYPO_006474 AHYPO_004218 AHYPO_017305 AHYPO_020495 AHYPO_006190 AHYPO_002572 AHYPO_019148 AHYPO_019443 AHYPO_012116 AHYPO_009972 AHYPO_018482 AHYPO_005988 AHYPO_017710 AHYPO_017862 AHYPO_009704 AHYPO_018345 AHYPO_017764 AHYPO_009060 AHYPO_016447 AHYPO_011236 AHYPO_010119 AHYPO_020994 AHYPO_016859 AHYPO_007811 AHYPO_001034
AHYPO_019701 AHYPO_021236 AHYPO_011980 AHYPO_004623 AHYPO_002016 AHYPO_004231 AHYPO_015651 AHYPO_013751 AHYPO_017599 AHYPO_002508 AHYPO_016302 AHYPO_008543 AHYPO_016932 AHYPO_003726 AHYPO_012967 AHYPO_014411 AHYPO_015832 AHYPO_021797 AHYPO_019434 AHYPO_015534 AHYPO_005131 AHYPO_000112 AHYPO_010048 AHYPO_002102 AHYPO_013295
AHYPO_021991 AHYPO_021422 AHYPO_021674 AHYPO_002149 AHYPO_013651 AHYPO_020254 AHYPO_004668 AHYPO_021235 AHYPO_022275 AHYPO_005689 AHYPO_005052 AHYPO_019012 AHYPO_018271 AHYPO_008437 AHYPO_014668 AHYPO_008134 AHYPO_007752 AHYPO_012932 AHYPO_007869 AHYPO_008848 AHYPO_013341 AHYPO_018540 AHYPO_022342 AHYPO_006317 AHYPO_007797
AHYPO_014880 AHYPO_003303 AHYPO_012699 AHYPO_021845 AHYPO_011326 AHYPO_008488 AHYPO_012554 AHYPO_011592 AHYPO_003280 AHYPO_003855 AHYPO_021411 AHYPO_013900 AHYPO_003629 AHYPO_000595 AHYPO_011907 AHYPO_008218 AHYPO_000990 AHYPO_002727 AHYPO_003312 AHYPO_001881 AHYPO_015213 AHYPO_014393 AHYPO_000270 AHYPO_004771 AHYPO_016505
AHYPO_015040 AHYPO_005065 AHYPO_020916 AHYPO_002099 AHYPO_016480 AHYPO_001718 AHYPO_001250 AHYPO_020857 AHYPO_010155 AHYPO_021077 AHYPO_004093 AHYPO_002124 AHYPO_019900 AHYPO_008374 AHYPO_007919 AHYPO_021142 AHYPO_019828 AHYPO_016246 AHYPO_008682 AHYPO_019631 AHYPO_013613 AHYPO_006977 AHYPO_019226 AHYPO_010538 AHYPO_019712
AHYPO_005811 AHYPO_008739 AHYPO_011028 AHYPO_017918 AHYPO_022479 AHYPO_006490 AHYPO_019006 AHYPO_015191 AHYPO_017398 AHYPO_019732 AHYPO_005262 AHYPO_019140 AHYPO_007517 AHYPO_018694 AHYPO_000975 AHYPO_015756 AHYPO_005527 AHYPO_004664 AHYPO_014108 AHYPO_008582 AHYPO_014339 AHYPO_015873 AHYPO_000615 AHYPO_006241 AHYPO_007153
AHYPO_003747 AHYPO_013897 AHYPO_005523 AHYPO_009249 AHYPO_010705 AHYPO_006030 AHYPO_007541 AHYPO_009183 AHYPO_002168 AHYPO_016893 AHYPO_007072 AHYPO_003381 AHYPO_009068 AHYPO_018283 AHYPO_022407 AHYPO_011111 AHYPO_022278 AHYPO_010283 AHYPO_017425 AHYPO_021555 AHYPO_022152 AHYPO_015496 AHYPO_019468 AHYPO_013317 AHYPO_006978
AHYPO_013079 AHYPO_004853 AHYPO_002677 AHYPO_017289 AHYPO_001332 AHYPO_013151 AHYPO_011295 AHYPO_007953 AHYPO_016975 AHYPO_017241 AHYPO_003189 AHYPO_012803 AHYPO_018194 AHYPO_014870 AHYPO_006205 AHYPO_008993 AHYPO_018630 AHYPO_010953 AHYPO_018655 AHYPO_003095 AHYPO_020250 AHYPO_012929 AHYPO_009593 AHYPO_019234 AHYPO_001577
AHYPO_014740 AHYPO_014312 AHYPO_021933 AHYPO_007761 AHYPO_022918 AHYPO_006916 AHYPO_001822 AHYPO_022047 AHYPO_020817 AHYPO_003040 AHYPO_021063 AHYPO_012712 AHYPO_014526 AHYPO_007993 AHYPO_018276 AHYPO_016455 AHYPO_008528 AHYPO_003799 AHYPO_013635 AHYPO_013551 AHYPO_017561 AHYPO_001786 AHYPO_003706 AHYPO_013976 AHYPO_021509
AHYPO_011350 AHYPO_018282 AHYPO_016862 AHYPO_019639 AHYPO_000338 AHYPO_002189 AHYPO_006674 AHYPO_002005 AHYPO_016573 AHYPO_015138 AHYPO_017797 AHYPO_018798 AHYPO_000223 AHYPO_007689 AHYPO_009522 AHYPO_005393 AHYPO_008663 AHYPO_008444 AHYPO_001659 AHYPO_009006 AHYPO_001903 AHYPO_022211 AHYPO_002527 AHYPO_013486 AHYPO_010329
AHYPO_013384 AHYPO_014663 AHYPO_009757 AHYPO_003733 AHYPO_008362 AHYPO_020156 AHYPO_014465 AHYPO_008888 AHYPO_012296 AHYPO_005721 AHYPO_003433 AHYPO_003639 AHYPO_006973 AHYPO_007615 AHYPO_003346 AHYPO_013507 AHYPO_019250 AHYPO_020771 AHYPO_008858 AHYPO_002193 AHYPO_022222 AHYPO_013380 AHYPO_021944 AHYPO_019830 AHYPO_015117
AHYPO_003646 AHYPO_012683 AHYPO_016672 AHYPO_012845 AHYPO_020443 AHYPO_009163 AHYPO_021340 AHYPO_005155 AHYPO_006489 AHYPO_018917 AHYPO_016596 AHYPO_006587 AHYPO_008188 AHYPO_012989 AHYPO_002566 AHYPO_014117 AHYPO_007756 AHYPO_001719 AHYPO_021239 AHYPO_021875 AHYPO_015385 AHYPO_011117 AHYPO_013533 AHYPO_004344 AHYPO_019236
AHYPO_002453 AHYPO_001472 AHYPO_013571 AHYPO_010620 AHYPO_018548 AHYPO_006896 AHYPO_001266 AHYPO_010439 AHYPO_007060 AHYPO_007001 AHYPO_005192 AHYPO_021160 AHYPO_017869 AHYPO_002371 AHYPO_003739 AHYPO_015973 AHYPO_004477 AHYPO_016935 AHYPO_005277 AHYPO_014470 AHYPO_004897 AHYPO_011377 AHYPO_021328 AHYPO_011836 AHYPO_005739
AHYPO_011956 AHYPO_009211 AHYPO_006626 AHYPO_004951 AHYPO_008177 AHYPO_005675 AHYPO_007514 AHYPO_011314 AHYPO_010176 AHYPO_005500 AHYPO_009343 AHYPO_007801 AHYPO_001936 AHYPO_008203 AHYPO_019509 AHYPO_015235 AHYPO_019863 AHYPO_021998 AHYPO_011996 AHYPO_013138 AHYPO_007276 AHYPO_007633 AHYPO_011412 AHYPO_011216 AHYPO_008838
AHYPO_013325 AHYPO_009188 AHYPO_004796 AHYPO_022347 AHYPO_009047 AHYPO_002329 AHYPO_020873 AHYPO_020027 AHYPO_012909 AHYPO_018497 AHYPO_012751 AHYPO_013614 AHYPO_010135 AHYPO_019436 AHYPO_015118 AHYPO_005496 AHYPO_010747 AHYPO_007543 AHYPO_007208 AHYPO_003826 AHYPO_002222 AHYPO_014018 AHYPO_018506 AHYPO_006365 AHYPO_013608
AHYPO_013232 AHYPO_016169 AHYPO_008925 AHYPO_017865 AHYPO_008661 AHYPO_017757 AHYPO_015203 AHYPO_013181 AHYPO_009845 AHYPO_013623 AHYPO_001410 AHYPO_007366 AHYPO_012286 AHYPO_002004 AHYPO_009062 AHYPO_016099 AHYPO_016178
